Ethylene biosynthesis and signaling

Organism: Oryza nivara
Source: Plant Reactome R-ONI-5225808

Inferred computationally, by protein orthology, from the curated rice pathway; names of forms and residue numbers follow that pathway's proteins.

Parent pathway: Hormone signaling, transport, and metabolism
Child pathways:
- Ethylene biosynthesis from methionine
- Ethylene mediated signaling

Members (sub-pathways included) (11): ONIVA01G06880, ONIVA01G09020, ONIVA01G14490, ONIVA03G34250, ONIVA04G01870, ONIVA04G18900, ONIVA04G21260, ONIVA05G02340, ONIVA05G06890, ONIVA05G11920, ONIVA09G12860